MapMan bin: Lipid metabolism > glycerolipid biosynthesis > phosphatidate > endoplasmic reticulum phosphatidate biosynthesis > lysophosphatidate acyltransferase (LPAT)
Species: Citrus clementina
Database: MapMan bin assignment (PLAZA 5.0)
Identifier: 5.2.1.2.4
Parent bin: Lipid metabolism > glycerolipid biosynthesis > phosphatidate > endoplasmic reticulum phosphatidate biosynthesis

Genes assigned to this bin (5):
- LOC18041728 (probable 1-acyl-sn-glycerol-3-phosphate acyltransferase 4)
- Ciclev10003838m.g
- LOC18034331 (probable 1-acyl-sn-glycerol-3-phosphate acyltransferase 5)
- LOC18031756 (1-acyl-sn-glycerol-3-phosphate acyltransferase 2)
- LOC18051592 (1-acyl-sn-glycerol-3-phosphate acyltransferase 3)
